Pentose phosphate pathway in Absidia repens

Class: Carbohydrate degradation. Proteins placed by automatic annotation (unreviewed entries).

Sub-pathway: D-ribose 5-phosphate from D-ribulose 5-phosphate (non-oxidative stage)
Step 1 of 1: ribose-5-phosphate isomerase (EC 5.3.1.6). Genes: BCR42DRAFT_422026 (A0A1X2I785), BCR42DRAFT_420224 (A0A1X2I9D4)
  aldehydo-D-ribose 5-phosphate = D-ribulose 5-phosphate [RHEA:14657]

Sub-pathway: D-glyceraldehyde 3-phosphate and beta-D-fructose 6-phosphate from D-ribose 5-phosphate and D-xylulose 5-phosphate (non-oxidative stage)
Step 2 of 3: transaldolase (EC 2.2.1.2). Genes: BCR42DRAFT_425821 (A0A1X2I257), BCR42DRAFT_408565 (A0A1X2IPZ2)
  D-sedoheptulose 7-phosphate + D-glyceraldehyde 3-phosphate = D-erythrose 4-phosphate + beta-D-fructose 6-phosphate [RHEA:17053]

Sub-pathway: D-ribulose 5-phosphate from D-glucose 6-phosphate (oxidative stage)
Step 1 of 3: glucose-6-phosphate dehydrogenase (NADP(+)) (EC 1.1.1.49); glucose-6-phosphate dehydrogenase [NAD(P)(+)] (EC 1.1.1.363). Genes: BCR42DRAFT_62937 (A0A1X2ID25), BCR42DRAFT_393296 (A0A1X2IEQ4), BCR42DRAFT_414317 (A0A1X2IIN8)
  D-glucose 6-phosphate + NADP(+) = 6-phospho-D-glucono-1,5-lactone + NADPH + H(+) [RHEA:15841]
Step 2 of 3: 6-phosphogluconolactonase (EC 3.1.1.31). Genes: BCR42DRAFT_417285 (A0A1X2IE16)
  6-phospho-D-glucono-1,5-lactone + H2O = 6-phospho-D-gluconate + H(+) [RHEA:12556]
Step 3 of 3: phosphogluconate dehydrogenase (NADP(+)-dependent, decarboxylating) (EC 1.1.1.44). Genes: BCR42DRAFT_362403 (A0A1X2HXI4), BCR42DRAFT_483422 (A0A1X2IAY1)
  6-phospho-D-gluconate + NADP(+) = D-ribulose 5-phosphate + CO2 + NADPH [RHEA:10116]

Sub-pathway: D-xylulose 5-phosphate from D-ribulose 5-phosphate (non-oxidative stage)
Step 1 of 1: ribulose-phosphate 3-epimerase (EC 5.1.3.1). Genes: BCR42DRAFT_452389 (A0A1X2IDR8), BCR42DRAFT_416179 (A0A1X2IGI4)
  D-ribulose 5-phosphate = D-xylulose 5-phosphate [RHEA:13677]

Not placed at a step:
Other members. Genes: BCR42DRAFT_443059 (A0A1X2I0A2), BCR42DRAFT_480252 (A0A1X2IYQ4)
